A KEGG organism pathway
Organism: Intestinimonas butyriciproducens (Prokaryotes > Bacteria > Clostridia > Intestinimonas)
Projected from a reference pathway through KEGG orthologs, so not all of it need apply to this organism.

## Reaction sequence 1
(1) Acetyl-[acyl-carrier protein] + Malonyl-[acyl-carrier protein] => Acetoacetyl-[acp]. Acetyl-[acyl-carrier protein] + Malonyl-[acyl-carrier protein] <=> Acetoacetyl-[acp] + CO2 + Acyl-carrier protein (R04355, EC 2.3.1.179). Catalysed by 3-oxoacyl-[acyl-carrier-protein] synthase II: IB211_02320c.
(2) Acetoacetyl-[acp] <=> (3R)-3-Hydroxybutanoyl-[acyl-carrier protein]. (3R)-3-Hydroxybutanoyl-[acyl-carrier protein] + NADP+ <=> Acetoacetyl-[acp] + NADPH + H+ (R04533, EC 1.1.1.100). Catalysed by 3-oxoacyl-[acyl-carrier protein] reductase: IB211_02321c, IB211_02389, IB211_00276c, IB211_01449c.
(3) (3R)-3-Hydroxybutanoyl-[acyl-carrier protein] <=> But-2-enoyl-[acyl-carrier protein]. (3R)-3-Hydroxybutanoyl-[acyl-carrier protein] <=> But-2-enoyl-[acyl-carrier protein] + H2O (R04428, EC 4.2.1.59). Catalysed by 3-hydroxyacyl-[acyl-carrier-protein] dehydratase: IB211_02319c.
(4) But-2-enoyl-[acyl-carrier protein] <=> Butyryl-[acp]. Butyryl-[acp] + NAD+ <=> But-2-enoyl-[acyl-carrier protein] + NADH + H+ (R04429, EC 1.3.1.9). Catalysed by enoyl-[acyl-carrier protein] reductase II: IB211_02323c.
(5) Butyryl-[acp] + Malonyl-[acyl-carrier protein] => 3-Oxohexanoyl-[acp]. Butyryl-[acp] + Malonyl-[acyl-carrier protein] <=> 3-Oxohexanoyl-[acp] + CO2 + Acyl-carrier protein (R04952, EC 2.3.1.179). Catalysed by 3-oxoacyl-[acyl-carrier-protein] synthase II: IB211_02320c.
(6) 3-Oxohexanoyl-[acp] <=> (3R)-3-Hydroxyhexanoyl-[acyl-carrier protein]. (3R)-3-Hydroxyhexanoyl-[acyl-carrier protein] + NADP+ <=> 3-Oxohexanoyl-[acp] + NADPH + H+ (R04953, EC 1.1.1.100). Catalysed by 3-oxoacyl-[acyl-carrier protein] reductase: IB211_02321c, IB211_02389, IB211_00276c, IB211_01449c.
(7) (3R)-3-Hydroxyhexanoyl-[acyl-carrier protein] <=> trans-Hex-2-enoyl-[acp]. (3R)-3-Hydroxyhexanoyl-[acyl-carrier protein] <=> trans-Hex-2-enoyl-[acp] + H2O (R04954, EC 4.2.1.59). Catalysed by 3-hydroxyacyl-[acyl-carrier-protein] dehydratase: IB211_02319c.
(8) trans-Hex-2-enoyl-[acp] <=> Hexanoyl-[acp]. Hexanoyl-[acp] + NAD+ <=> trans-Hex-2-enoyl-[acp] + NADH + H+ (R04955, EC 1.3.1.9). Catalysed by enoyl-[acyl-carrier protein] reductase II: IB211_02323c.
(9) Hexanoyl-[acp] + Malonyl-[acyl-carrier protein] => 3-Oxooctanoyl-[acp]. Hexanoyl-[acp] + Malonyl-[acyl-carrier protein] <=> 3-Oxooctanoyl-[acp] + CO2 + Acyl-carrier protein (R04957, EC 2.3.1.179). Catalysed by 3-oxoacyl-[acyl-carrier-protein] synthase II: IB211_02320c.
(10) 3-Oxooctanoyl-[acp] <=> (3R)-3-Hydroxyoctanoyl-[acyl-carrier protein]. (3R)-3-Hydroxyoctanoyl-[acyl-carrier protein] + NADP+ <=> 3-Oxooctanoyl-[acp] + NADPH + H+ (R04536, EC 1.1.1.100). Catalysed by 3-oxoacyl-[acyl-carrier protein] reductase: IB211_02321c, IB211_02389, IB211_00276c, IB211_01449c.
(11) (3R)-3-Hydroxyoctanoyl-[acyl-carrier protein] <=> trans-Oct-2-enoyl-[acp]. (3R)-3-Hydroxyoctanoyl-[acyl-carrier protein] <=> trans-Oct-2-enoyl-[acp] + H2O (R04537, EC 4.2.1.59). Catalysed by 3-hydroxyacyl-[acyl-carrier-protein] dehydratase: IB211_02319c.
(12) trans-Oct-2-enoyl-[acp] <=> Octanoyl-[acp]. Octanoyl-[acp] + NAD+ <=> trans-Oct-2-enoyl-[acp] + NADH + H+ (R04958, EC 1.3.1.9). Catalysed by enoyl-[acyl-carrier protein] reductase II: IB211_02323c.
(13) Octanoyl-[acp] + Malonyl-[acyl-carrier protein] => 3-Oxodecanoyl-[acp]. Octanoyl-[acp] + Malonyl-[acyl-carrier protein] <=> 3-Oxodecanoyl-[acp] + CO2 + Acyl-carrier protein (R04960, EC 2.3.1.179). Catalysed by 3-oxoacyl-[acyl-carrier-protein] synthase II: IB211_02320c.
(14) 3-Oxodecanoyl-[acp] <=> (3R)-3-Hydroxydecanoyl-[acyl-carrier protein]. (3R)-3-Hydroxydecanoyl-[acyl-carrier protein] + NADP+ <=> 3-Oxodecanoyl-[acp] + NADPH (R04534, EC 1.1.1.100). Catalysed by 3-oxoacyl-[acyl-carrier protein] reductase: IB211_02321c, IB211_02389, IB211_00276c, IB211_01449c.
(15) (3R)-3-Hydroxydecanoyl-[acyl-carrier protein] <=> trans-Dec-2-enoyl-[acp]. (3R)-3-Hydroxydecanoyl-[acyl-carrier protein] <=> trans-Dec-2-enoyl-[acp] + H2O (R04535, EC 4.2.1.59). Catalysed by 3-hydroxyacyl-[acyl-carrier-protein] dehydratase: IB211_02319c.
(16) trans-Dec-2-enoyl-[acp] <=> Decanoyl-[acp]. Decanoyl-[acp] + NAD+ <=> trans-Dec-2-enoyl-[acp] + NADH + H+ (R04961, EC 1.3.1.9). Catalysed by enoyl-[acyl-carrier protein] reductase II: IB211_02323c.
(17) Decanoyl-[acp] + Malonyl-[acyl-carrier protein] => 3-Oxododecanoyl-[acp]. Decanoyl-[acp] + Malonyl-[acyl-carrier protein] <=> 3-Oxododecanoyl-[acp] + CO2 + Acyl-carrier protein (R04963, EC 2.3.1.179). Catalysed by 3-oxoacyl-[acyl-carrier-protein] synthase II: IB211_02320c.
(18) 3-Oxododecanoyl-[acp] <=> (3R)-3-Hydroxydodecanoyl-[acyl-carrier protein]. (3R)-3-Hydroxydodecanoyl-[acyl-carrier protein] + NADP+ <=> 3-Oxododecanoyl-[acp] + NADPH + H+ (R04964, EC 1.1.1.100). Catalysed by 3-oxoacyl-[acyl-carrier protein] reductase: IB211_02321c, IB211_02389, IB211_00276c, IB211_01449c.
(19) (3R)-3-Hydroxydodecanoyl-[acyl-carrier protein] <=> trans-Dodec-2-enoyl-[acp]. (3R)-3-Hydroxydodecanoyl-[acyl-carrier protein] <=> trans-Dodec-2-enoyl-[acp] + H2O (R04965, EC 4.2.1.59). Catalysed by 3-hydroxyacyl-[acyl-carrier-protein] dehydratase: IB211_02319c.
(20) trans-Dodec-2-enoyl-[acp] <=> Dodecanoyl-[acyl-carrier protein]. Dodecanoyl-[acyl-carrier protein] + NAD+ <=> trans-Dodec-2-enoyl-[acp] + NADH + H+ (R04724, EC 1.3.1.9). Catalysed by enoyl-[acyl-carrier protein] reductase II: IB211_02323c.
(21) Dodecanoyl-[acyl-carrier protein] + Malonyl-[acyl-carrier protein] => 3-Oxotetradecanoyl-[acp]. Dodecanoyl-[acyl-carrier protein] + Malonyl-[acyl-carrier protein] <=> 3-Oxotetradecanoyl-[acp] + CO2 + Acyl-carrier protein (R04726, EC 2.3.1.179). Catalysed by 3-oxoacyl-[acyl-carrier-protein] synthase II: IB211_02320c.
(22) 3-Oxotetradecanoyl-[acp] <=> (3R)-3-Hydroxytetradecanoyl-[acyl-carrier protein]. (3R)-3-Hydroxytetradecanoyl-[acyl-carrier protein] + NADP+ <=> 3-Oxotetradecanoyl-[acp] + NADPH + H+ (R04566, EC 1.1.1.100). Catalysed by 3-oxoacyl-[acyl-carrier protein] reductase: IB211_02321c, IB211_02389, IB211_00276c, IB211_01449c.
(23) (3R)-3-Hydroxytetradecanoyl-[acyl-carrier protein] <=> trans-Tetradec-2-enoyl-[acp]. (3R)-3-Hydroxytetradecanoyl-[acyl-carrier protein] <=> trans-Tetradec-2-enoyl-[acp] + H2O (R04568, EC 4.2.1.59). Catalysed by 3-hydroxyacyl-[acyl-carrier-protein] dehydratase: IB211_02319c.
(24) trans-Tetradec-2-enoyl-[acp] <=> Tetradecanoyl-[acp]. Tetradecanoyl-[acp] + NAD+ <=> trans-Tetradec-2-enoyl-[acp] + NADH + H+ (R04966, EC 1.3.1.9). Catalysed by enoyl-[acyl-carrier protein] reductase II: IB211_02323c.
(25) Tetradecanoyl-[acp] + Malonyl-[acyl-carrier protein] => 3-Oxohexadecanoyl-[acp]. Tetradecanoyl-[acp] + Malonyl-[acyl-carrier protein] <=> 3-Oxohexadecanoyl-[acp] + CO2 + Acyl-carrier protein (R04968, EC 2.3.1.179). Catalysed by 3-oxoacyl-[acyl-carrier-protein] synthase II: IB211_02320c.
(26) 3-Oxohexadecanoyl-[acp] <=> (3R)-3-Hydroxypalmitoyl-[acyl-carrier protein]. (3R)-3-Hydroxypalmitoyl-[acyl-carrier protein] + NADP+ <=> 3-Oxohexadecanoyl-[acp] + NADPH + H+ (R04543, EC 1.1.1.100). Catalysed by 3-oxoacyl-[acyl-carrier protein] reductase: IB211_02321c, IB211_02389, IB211_00276c, IB211_01449c.
(27) (3R)-3-Hydroxypalmitoyl-[acyl-carrier protein] <=> trans-Hexadec-2-enoyl-[acp]. (3R)-3-Hydroxypalmitoyl-[acyl-carrier protein] <=> trans-Hexadec-2-enoyl-[acp] + H2O (R04544, EC 4.2.1.59). Catalysed by 3-hydroxyacyl-[acyl-carrier-protein] dehydratase: IB211_02319c.
(28) trans-Hexadec-2-enoyl-[acp] <=> Hexadecanoyl-[acp]. Hexadecanoyl-[acp] + NAD+ <=> trans-Hexadec-2-enoyl-[acp] + NADH + H+ (R04969, EC 1.3.1.9). Catalysed by enoyl-[acyl-carrier protein] reductase II: IB211_02323c.

## Reaction sequence 2 (genes listed for only part of it)
(1) Acetyl-CoA <=> Malonyl-CoA. ATP + Acetyl-CoA + HCO3- <=> ADP + Orthophosphate + Malonyl-CoA (R00742, EC 6.4.1.2). Catalysed by acetyl-CoA carboxylase, biotin carboxylase subunit: IB211_02327c; acetyl-CoA carboxylase carboxyl transferase subunit alpha: IB211_02325c; acetyl-CoA carboxylase carboxyl transferase subunit beta: IB211_02326c; acetyl-CoA carboxylase biotin carboxyl carrier protein: IB211_02328c.
(2) Malonyl-CoA => Malonyl-[acyl-carrier protein]. Malonyl-CoA + Acyl-carrier protein <=> CoA + Malonyl-[acyl-carrier protein] (R01626, EC 2.3.1.39). Catalysed by [acyl-carrier-protein] S-malonyltransferase: IB211_02322c.
(3) From the substrate of step 1: Acetyl-CoA => Acetyl-[acyl-carrier protein]. Reaction R01624. No gene is listed for this step.
(4) Acetyl-[acyl-carrier protein] + Malonyl-[acyl-carrier protein] => Acetoacetyl-[acp]. Reaction R04355 (IB211_02320c), as in step 1 of reaction sequence 1.
  Alternative to steps 3-4: Acetyl-CoA + Malonyl-[acyl-carrier protein] => Acetoacetyl-[acp]. Acetyl-CoA + Malonyl-[acyl-carrier protein] <=> Acetoacetyl-[acp] + CoA + CO2 (R10707, EC 2.3.1.180). Catalysed by 3-oxoacyl-[acyl-carrier-protein] synthase III: IB211_02324c.

## Further reactions
  Hexadecanoic acid => Palmitoyl-CoA. ATP + Hexadecanoic acid + CoA <=> AMP + Palmitoyl-CoA + Diphosphate (R01280, EC 6.2.1.3). Catalysed by long-chain-fatty-acid---CoA ligase: IB211_00907c.
  Acyl-[acyl-carrier protein] + Malonyl-[acyl-carrier protein] => 3-Oxoacyl-[acyl-carrier protein]. Acyl-[acyl-carrier protein] + Malonyl-[acyl-carrier protein] <=> 3-Oxoacyl-[acyl-carrier protein] + CO2 + Acyl-carrier protein (R02768, EC 2.3.1.179). Catalysed by 3-oxoacyl-[acyl-carrier-protein] synthase II: IB211_02320c.
  3-Oxoacyl-[acyl-carrier protein] <=> (3R)-3-Hydroxyacyl-[acyl-carrier protein]. (3R)-3-Hydroxyacyl-[acyl-carrier protein] + NADP+ <=> 3-Oxoacyl-[acyl-carrier protein] + NADPH + H+ (R02767, EC 1.1.1.100). Catalysed by 3-oxoacyl-[acyl-carrier protein] reductase: IB211_02321c, IB211_02389, IB211_00276c, IB211_01449c.
  (3R)-3-Hydroxyacyl-[acyl-carrier protein] <=> trans-2,3-Dehydroacyl-[acyl-carrier protein]. (3R)-3-Hydroxyacyl-[acyl-carrier protein] <=> trans-2,3-Dehydroacyl-[acyl-carrier protein] + H2O (R10208, EC 4.2.1.59). Catalysed by 3-hydroxyacyl-[acyl-carrier-protein] dehydratase: IB211_02319c.
  trans-2,3-Dehydroacyl-[acyl-carrier protein] <=> Acyl-[acyl-carrier protein]. Acyl-[acyl-carrier protein] + NAD+ <=> trans-2,3-Dehydroacyl-[acyl-carrier protein] + NADH + H+ (R01403, EC 1.3.1.9). Catalysed by enoyl-[acyl-carrier protein] reductase II: IB211_02323c.
  Hexadecanoyl-[acp] + Malonyl-[acyl-carrier protein] => 3-Oxostearoyl-[acp]. Hexadecanoyl-[acp] + Malonyl-[acyl-carrier protein] <=> 3-Oxostearoyl-[acp] + Acyl-carrier protein + CO2 (R07762, EC 2.3.1.179). Catalysed by 3-oxoacyl-[acyl-carrier-protein] synthase II: IB211_02320c.
  3-Oxostearoyl-[acp] <=> (3R)-3-Hydroxyoctadecanoyl-[acyl-carrier protein]. 3-Oxostearoyl-[acp] + NADPH + H+ <=> (3R)-3-Hydroxyoctadecanoyl-[acyl-carrier protein] + NADP+ (R07763, EC 1.1.1.100). Catalysed by 3-oxoacyl-[acyl-carrier protein] reductase: IB211_02321c, IB211_02389, IB211_00276c, IB211_01449c.
  (3R)-3-Hydroxyoctadecanoyl-[acyl-carrier protein] <=> (2E)-Octadecenoyl-[acp]. (3R)-3-Hydroxyoctadecanoyl-[acyl-carrier protein] <=> (2E)-Octadecenoyl-[acp] + H2O (R07764, EC 2.3.1.-, 4.2.1.-). Catalysed by 3-hydroxyacyl-[acyl-carrier-protein] dehydratase: IB211_02319c.
  (2E)-Octadecenoyl-[acp] <=> Octadecanoyl-[acyl-carrier protein]. (2E)-Octadecenoyl-[acp] + NADH + H+ <=> Octadecanoyl-[acyl-carrier protein] + NAD+ (R07765, EC 1.3.1.9). Catalysed by enoyl-[acyl-carrier protein] reductase II: IB211_02323c.
  Long-chain fatty acid => Long-chain acyl-CoA. ATP + Long-chain fatty acid + CoA <=> AMP + Diphosphate + Long-chain acyl-CoA (R00390, EC 6.2.1.3). Catalysed by long-chain-fatty-acid---CoA ligase: IB211_00907c.

## Other genes on the map
  IB211_02329c: Acyl carrier protein [K02078]
  IB211_02196c: Acyl carrier protein [K02078]

The pathway described above: Fatty acid biosynthesis - Intestinimonas butyriciproducens
KEGG pathway ibu00061
Class: Metabolism > Lipid metabolism

## Modules complete in this genome
  beta-Oxidation, acyl-CoA synthesis (M00086)
  Fatty acid biosynthesis, initiation (M00082)
  Fatty acid biosynthesis, elongation (M00083)
